Pyridoxal 5'-phosphate salvage in Legionella lansingensis

Class: Cofactor metabolism. Proteins placed by automatic annotation (unreviewed entries).

Sub-pathway: pyridoxal 5'-phosphate from pyridoxine 5'-phosphate
Step 1 of 1: pyridoxal 5'-phosphate synthase (EC 1.4.3.5). Genes: pdxH_2 (Llan_1481, A0A0W0VQB9)
  pyridoxine 5'-phosphate + O2 = pyridoxal 5'-phosphate + H2O2 [RHEA:15149]
  pyridoxamine 5'-phosphate + O2 + H2O = pyridoxal 5'-phosphate + H2O2 + NH4(+) [RHEA:15817]
